A KEGG organism pathway
Organism: Dyadobacter fermentans (Prokaryotes > Bacteria > Bacteroidota > Dyadobacter)
Projected from a reference pathway through KEGG orthologs, so not all of it need apply to this organism.

[Reaction sequence 1 (genes listed for only part of it)]
1) Tetrahydrofolate <=> 5,10-Methylenetetrahydrofolate. 5,10-Methylenetetrahydrofolate + Glycine + H2O <=> Tetrahydrofolate + L-Serine (R00945, EC 2.1.2.1). Catalysed by glycine hydroxymethyltransferase: Dfer_3814.
2) 5,10-Methylenetetrahydrofolate <=> 5,10-Methenyltetrahydrofolate. 5,10-Methylenetetrahydrofolate + NADP+ <=> 5,10-Methenyltetrahydrofolate + NADPH (R01220, EC 1.5.1.5). Catalysed by methylenetetrahydrofolate dehydrogenase (NADP+) / methenyltetrahydrofolate cyclohydrolase: Dfer_1212.
3) 5,10-Methenyltetrahydrofolate <=> 10-Formyltetrahydrofolate. 5,10-Methenyltetrahydrofolate + H2O <=> 10-Formyltetrahydrofolate + H+ (R01655, EC 3.5.4.9). Catalysed by methylenetetrahydrofolate dehydrogenase (NADP+) / methenyltetrahydrofolate cyclohydrolase: Dfer_1212.
4) 10-Formyltetrahydrofolate <=> Tetrahydrofolate. Reaction R00943. No gene is listed for this step.

[Further reactions]
  5-Methyltetrahydrofolate <=> Tetrahydrofolate. 5-Methyltetrahydrofolate + L-Homocysteine <=> Tetrahydrofolate + L-Methionine (R00946, EC 2.1.1.13). Catalysed by 5-methyltetrahydrofolate--homocysteine methyltransferase: Dfer_2804.
  Tetrahydrofolate <=> 5,10-Methylenetetrahydrofolate. [Protein]-S8-aminomethyldihydrolipoyllysine + Tetrahydrofolate <=> Dihydrolipoylprotein + 5,10-Methylenetetrahydrofolate + Ammonia (R04125, EC 2.1.2.10). Catalysed by glycine cleavage system T protein (aminomethyltransferase): Dfer_4550.
  5,10-Methylenetetrahydrofolate <=> Dihydrofolate. dUMP + 5,10-Methylenetetrahydrofolate <=> Dihydrofolate + dTMP (R02101, EC 2.1.1.45). Catalysed by thymidylate synthase: Dfer_5002.
  Dihydrofolate <=> Tetrahydrofolate. Tetrahydrofolate + NAD+ <=> Dihydrofolate + NADH + H+ (R00936, EC 1.5.1.3). Catalysed by dihydrofolate reductase: Dfer_4255, Dfer_4811.
  Dihydrofolate <=> Tetrahydrofolate. Tetrahydrofolate + NADP+ <=> Dihydrofolate + NADPH + H+ (R00939, EC 1.5.1.3). Catalysed by dihydrofolate reductase: Dfer_4255, Dfer_4811.
  5,10-Methylenetetrahydrofolate => 5-Methyltetrahydrofolate. 5-Methyltetrahydrofolate + NAD+ <=> 5,10-Methylenetetrahydrofolate + NADH + H+ (R07168, EC 1.5.1.54). Catalysed by methylenetetrahydrofolate reductase (NADH): Dfer_2651.
  5,10-Methenyltetrahydrofolate => Folinic acid. Folinic acid <=> 5,10-Methenyltetrahydrofolate + H2O (R02300, EC 2.1.2.10). Catalysed by glycine cleavage system T protein (aminomethyltransferase): Dfer_4550.
  Folinic acid => 5,10-Methenyltetrahydrofolate. ATP + Folinic acid + H+ <=> ADP + Orthophosphate + 5,10-Methenyltetrahydrofolate (R02301, EC 6.3.3.2). Catalysed by 5-formyltetrahydrofolate cyclo-ligase: Dfer_3731.
  5,10-Methenyltetrahydrofolate => Tetrahydrofolate. 5'-Phosphoribosylglycinamide + 5,10-Methenyltetrahydrofolate + H2O <=> 5'-Phosphoribosyl-N-formylglycinamide + Tetrahydrofolate (R04326, EC 2.1.2.2). Catalysed by phosphoribosylglycinamide formyltransferase 1: Dfer_2482.
  10-Formyltetrahydrofolate => Tetrahydrofolate. 10-Formyltetrahydrofolate + H2O <=> Formate + Tetrahydrofolate (R00944, EC 3.5.1.10). Catalysed by formyltetrahydrofolate deformylase: Dfer_3669.
  10-Formyltetrahydrofolate => Tetrahydrofolate. L-Methionyl-tRNA + 10-Formyltetrahydrofolate <=> Tetrahydrofolate + N-Formylmethionyl-tRNA (R03940, EC 2.1.2.9). Catalysed by methionyl-tRNA formyltransferase: Dfer_4814.
  10-Formyltetrahydrofolate <=> Tetrahydrofolate. 10-Formyltetrahydrofolate + 5'-Phosphoribosylglycinamide <=> Tetrahydrofolate + 5'-Phosphoribosyl-N-formylglycinamide (R04325, EC 2.1.2.2). Catalysed by phosphoribosylglycinamide formyltransferase 1: Dfer_2482.
  10-Formyltetrahydrofolate <=> Tetrahydrofolate. 10-Formyltetrahydrofolate + 1-(5'-Phosphoribosyl)-5-amino-4-imidazolecarboxamide <=> Tetrahydrofolate + 1-(5'-Phosphoribosyl)-5-formamido-4-imidazolecarboxamide (R04560, EC 2.1.2.3). Catalysed by phosphoribosylaminoimidazolecarboxamide formyltransferase / IMP cyclohydrolase: Dfer_3074.
  Folate => Tetrahydrofolate. Tetrahydrofolate + 2 NAD+ <=> Folate + 2 NADH + 2 H+ (R00937, EC 1.5.1.3). Catalysed by dihydrofolate reductase: Dfer_4255, Dfer_4811.
  Folate => Tetrahydrofolate. Tetrahydrofolate + 2 NADP+ <=> Folate + 2 NADPH + 2 H+ (R00940, EC 1.5.1.3). Catalysed by dihydrofolate reductase: Dfer_4255, Dfer_4811.
  Folate <=> Dihydrofolate. Dihydrofolate + NAD+ <=> Folate + NADH + H+ (R02235, EC 1.5.1.3). Catalysed by dihydrofolate reductase: Dfer_4255, Dfer_4811.
  Folate <=> Dihydrofolate. Dihydrofolate + NADP+ <=> Folate + NADPH + H+ (R02236, EC 1.5.1.3). Catalysed by dihydrofolate reductase: Dfer_4255, Dfer_4811.

This pathway is One carbon pool by folate - Dyadobacter fermentans.
KEGG pathway dfe00670
Class: Metabolism > Metabolism of cofactors and vitamins

[Modules complete in this genome]
  Tetrahydrofolate biosynthesis, GTP => THF (M00126)
  Glycine cleavage system (M00621)
